Pyridoxal 5'-phosphate biosynthesis in Absidia glauca

Class: Cofactor biosynthesis. Proteins placed by automatic annotation (unreviewed entries).

Member: pyridoxal 5'-phosphate synthase (glutamine hydrolyzing) (EC 4.3.3.6). Genes: ABSGL_11437.1 scaffold 12295 (A0A168QU47)
  aldehydo-D-ribose 5-phosphate + D-glyceraldehyde 3-phosphate + L-glutamine = pyridoxal 5'-phosphate + L-glutamate + phosphate + 3 H2O + H(+) [RHEA:31507]
